Clusters of the STRING functional association network
Organism: Glycine max
Each line gives the genes, then the name.

LOC100808887, I1JH80_SOYBN, I1JU03_SOYBN, I1MB68_SOYBN, K7MUI8_SOYBN, K7MVZ4_SOYBN -> Legume lectin, beta chain, Mn/Ca-binding site, and K Homology domain, type 1
A0A0R0EU02, A0A0R0H320, A0A0R0HF66, A0A0R0KFC2, K7MH19_SOYBN -> Mixed, incl. Cold-shock (CSD) domain, and Regulation of alternative mRNA splicing, via spliceosome
A0A0R0I8J3, I1K6I5_SOYBN, I1MQ16_SOYBN, K7L4E4_SOYBN, K7LBX4_SOYBN, K7LXD9_SOYBN -> LIM-domain binding protein, and S-adenosyl-L-methionine transport
A0A0R0ECK4, LOC100787589, A0A0R0IMK1, A0A0R0KGW6, C6T0L9_SOYBN, I1J4Y9_SOYBN, I1J5A3_SOYBN, I1JC21_SOYBN, I1JCF2_SOYBN, I1JD80_SOYBN, I1JNK7_SOYBN, I1JNU2_SOYBN, I1JVA8_SOYBN, I1JWY2_SOYBN, I1JZR2_SOYBN, I1K4B3_SOYBN, I1K5C5_SOYBN, I1K7B2_SOYBN, I1KCQ1_SOYBN, I1KHT8_SOYBN, I1KHT9_SOYBN, I1KSS1_SOYBN, I1KU77_SOYBN, I1KUL4_SOYBN, I1KZB4_SOYBN, I1KZB5_SOYBN, I1L0Z8_SOYBN, I1LE39_SOYBN, I1LQR8_SOYBN, I1LRL7_SOYBN, I1LU03_SOYBN, I1M489_SOYBN, I1MDP3_SOYBN, I1MGL6_SOYBN, I1MJ41_SOYBN, I1MN29_SOYBN, I1MNY3_SOYBN, I1MS08_SOYBN, I1MTR6_SOYBN, I1N984_SOYBN, I1N9H4_SOYBN, I1NG12_SOYBN, I1NGG2_SOYBN, I1NHU6_SOYBN, K7K8B2_SOYBN, K7KJH6_SOYBN, K7KQC7_SOYBN, K7KU92_SOYBN, K7KVV5_SOYBN, K7LEZ9_SOYBN, K7LKQ9_SOYBN, K7LNS9_SOYBN, K7LP60_SOYBN, K7M3W9_SOYBN, K7MGP0_SOYBN, K7MSX5_SOYBN, K7MYN9_SOYBN -> Mostly uncharacterized, incl. Tetratricopeptide repeat protein POLLENLESS 3/SULFUR DEFICIENCY-INDUCED 1, and PIN domain
A0A0R0ECK4, LOC100787589, A0A0R0KGW6, I1J4Y9_SOYBN, I1J5A3_SOYBN, I1JC21_SOYBN, I1JCF2_SOYBN, I1JD80_SOYBN, I1JNK7_SOYBN, I1JNU2_SOYBN, I1JVA8_SOYBN, I1JWY2_SOYBN, I1JZR2_SOYBN, I1K4B3_SOYBN, I1K5C5_SOYBN, I1KCQ1_SOYBN, I1KHT8_SOYBN, I1KHT9_SOYBN, I1KSS1_SOYBN, I1KU77_SOYBN, I1KUL4_SOYBN, I1KZB4_SOYBN, I1KZB5_SOYBN, I1L0Z8_SOYBN, I1LE39_SOYBN, I1LQR8_SOYBN, I1MDP3_SOYBN, I1MGL6_SOYBN, I1MJ41_SOYBN, I1MN29_SOYBN, I1MNY3_SOYBN, I1MS08_SOYBN, I1MTR6_SOYBN, I1N984_SOYBN, I1N9H4_SOYBN, I1NG12_SOYBN, I1NGG2_SOYBN, I1NHU6_SOYBN, K7KJH6_SOYBN, K7KQC7_SOYBN, K7KU92_SOYBN, K7KVV5_SOYBN, K7LEZ9_SOYBN, K7LKQ9_SOYBN, K7LNS9_SOYBN, K7LP60_SOYBN, K7M3W9_SOYBN, K7MGP0_SOYBN, K7MSX5_SOYBN, K7MYN9_SOYBN -> Mostly uncharacterized, incl. Tetratricopeptide repeat protein POLLENLESS 3/SULFUR DEFICIENCY-INDUCED 1, and PIN domain
A0A0R0ECK4, LOC100787589, A0A0R0KGW6, I1J4Y9_SOYBN, I1J5A3_SOYBN, I1JC21_SOYBN, I1JCF2_SOYBN, I1JD80_SOYBN, I1JNK7_SOYBN, I1JNU2_SOYBN, I1JVA8_SOYBN, I1K4B3_SOYBN, I1K5C5_SOYBN, I1KSS1_SOYBN, I1KU77_SOYBN, I1KUL4_SOYBN, I1KZB4_SOYBN, I1KZB5_SOYBN, I1L0Z8_SOYBN, I1LE39_SOYBN, I1LQR8_SOYBN, I1MDP3_SOYBN, I1MGL6_SOYBN, I1MJ41_SOYBN, I1MN29_SOYBN, I1MNY3_SOYBN, I1MS08_SOYBN, I1N984_SOYBN, I1N9H4_SOYBN, I1NG12_SOYBN, I1NGG2_SOYBN, I1NHU6_SOYBN, K7KU92_SOYBN, K7KVV5_SOYBN, K7LEZ9_SOYBN, K7LKQ9_SOYBN, K7LNS9_SOYBN, K7M3W9_SOYBN, K7MSX5_SOYBN, K7MYN9_SOYBN -> Mixed, incl. Tetratricopeptide repeat protein POLLENLESS 3/SULFUR DEFICIENCY-INDUCED 1, and PIN domain
A0A0R0ECK4, A0A0R0KGW6, I1J4Y9_SOYBN, I1JCF2_SOYBN, I1JD80_SOYBN, I1K4B3_SOYBN, I1K5C5_SOYBN, I1KSS1_SOYBN, I1KU77_SOYBN, I1KUL4_SOYBN, I1KZB4_SOYBN, I1KZB5_SOYBN, I1LQR8_SOYBN, I1MDP3_SOYBN, I1MJ41_SOYBN, I1MN29_SOYBN, I1MNY3_SOYBN, I1MS08_SOYBN, I1NHU6_SOYBN, K7KVV5_SOYBN, K7LEZ9_SOYBN, K7LKQ9_SOYBN, K7MSX5_SOYBN -> Mixed, incl. Tetratricopeptide repeat protein POLLENLESS 3/SULFUR DEFICIENCY-INDUCED 1, and PIN domain
A0A0R0ECK4, I1J4Y9_SOYBN, I1JCF2_SOYBN, I1JD80_SOYBN, I1K5C5_SOYBN, I1KU77_SOYBN, I1LQR8_SOYBN, I1MJ41_SOYBN, I1MN29_SOYBN, I1MNY3_SOYBN, I1MS08_SOYBN, K7LEZ9_SOYBN, K7LKQ9_SOYBN -> Mixed, incl. PIN domain, and Tetratricopeptide repeat protein POLLENLESS 3/SULFUR DEFICIENCY-INDUCED 1
I1J4Y9_SOYBN, I1JCF2_SOYBN, I1JD80_SOYBN, I1KU77_SOYBN, I1MJ41_SOYBN, I1MN29_SOYBN, I1MNY3_SOYBN -> Mixed, incl. PIN domain, and Tetratricopeptide repeat protein POLLENLESS 3/SULFUR DEFICIENCY-INDUCED 1
I1K4B3_SOYBN, I1KSS1_SOYBN, I1KZB4_SOYBN, I1MDP3_SOYBN, I1NHU6_SOYBN, K7MSX5_SOYBN -> Tetratricopeptide repeat protein POLLENLESS 3/SULFUR DEFICIENCY-INDUCED 1, and F-box-like
LOC100787589, I1J5A3_SOYBN, I1JC21_SOYBN, I1JNK7_SOYBN, I1JNU2_SOYBN, I1JVA8_SOYBN, I1L0Z8_SOYBN, I1LE39_SOYBN, I1MGL6_SOYBN, I1N984_SOYBN, I1N9H4_SOYBN, I1NG12_SOYBN, I1NGG2_SOYBN, K7KU92_SOYBN, K7LNS9_SOYBN, K7M3W9_SOYBN, K7MYN9_SOYBN -> Mixed, incl. ERG2/sigma1 receptor-like, and CLASP N terminal
I1JNK7_SOYBN, I1JVA8_SOYBN, I1LE39_SOYBN, I1N984_SOYBN, I1NGG2_SOYBN -> Mixed, incl. ERG2/sigma1 receptor-like
I1MEA2_SOYBN, I1NFB0_SOYBN, K7LSR9_SOYBN, K7LTU4_SOYBN, K7MH03_SOYBN -> Mixed, incl. Regulation of cell fate determination, and AAA domain
LOC100787589, I1JNU2_SOYBN, I1L0Z8_SOYBN, I1N9H4_SOYBN, I1NG12_SOYBN -> CLASP N terminal, and Myosin tail binding
I1JWY2_SOYBN, I1JZR2_SOYBN, I1MTR6_SOYBN, K7KQC7_SOYBN, K7LP60_SOYBN, K7MGP0_SOYBN -> Mixed, incl. Subtilase family, and Peptidase inhibitor I9
A0A0R0IMK1, C6T0L9_SOYBN, I1K7B2_SOYBN, I1M489_SOYBN, K7K8B2_SOYBN -> Mixed, incl. Protein N-terminus binding, and Domain of unknown function DUF3456
A0A0R0EVM0, A0A0R0F1G5, A0A0R0FIW9, LOC100801562, A0A0R0J9U8, LOC106798928, A0A0R0K4X8, A0A0R0KZA4, LOC100814743, A0A368UIM9, C6SXM5_SOYBN, C6TGI5_SOYBN, I1J8K6_SOYBN, I1JCG6_SOYBN, I1JCU3_SOYBN, I1JI08_SOYBN, I1K4P2_SOYBN, I1K6C3_SOYBN, I1KCN4_SOYBN, I1KM52_SOYBN, I1KQK1_SOYBN, I1LI22_SOYBN, I1LPR0_SOYBN, STF-3, I1MFG7_SOYBN, I1MN46_SOYBN, I1MNJ7_SOYBN, I1MR65_SOYBN, I1MY36_SOYBN, I1NBT6_SOYBN, K7K481_SOYBN, K7KA35_SOYBN, K7KHW2_SOYBN, K7KKT2_SOYBN, K7KLR5_SOYBN, K7KQQ0_SOYBN, K7KVZ0_SOYBN, K7L4H3_SOYBN, K7L6B3_SOYBN, K7L8W9_SOYBN, K7LHP9_SOYBN, K7LHQ6_SOYBN, K7LP26_SOYBN, K7LRK1_SOYBN, K7M1T8_SOYBN, K7M7Y3_SOYBN -> Thaumatin family, and CAP domain
A0A0R0EVM0, A0A0R0F1G5, LOC100801562, LOC100814743, C6TGI5_SOYBN, I1JI08_SOYBN, I1K4P2_SOYBN, I1K6C3_SOYBN, I1KCN4_SOYBN, I1MFG7_SOYBN, I1MR65_SOYBN, K7K481_SOYBN, K7KA35_SOYBN, K7KKT2_SOYBN, K7KLR5_SOYBN, K7KQQ0_SOYBN, K7L4H3_SOYBN, K7L6B3_SOYBN, K7L8W9_SOYBN, K7LHP9_SOYBN, K7LHQ6_SOYBN, K7LP26_SOYBN, K7LRK1_SOYBN, K7M7Y3_SOYBN -> Thaumatin family, and poly(A) binding
A0A0R0EVM0, A0A0R0F1G5, LOC100801562, LOC100814743, C6TGI5_SOYBN, I1JI08_SOYBN, I1MFG7_SOYBN, I1MR65_SOYBN, K7K481_SOYBN, K7KKT2_SOYBN, K7KLR5_SOYBN, K7LHP9_SOYBN, K7LHQ6_SOYBN, K7LP26_SOYBN, K7LRK1_SOYBN -> Thaumatin family, and poly(A) binding
A0A0R0F1G5, LOC100801562, LOC100814743, C6TGI5_SOYBN, I1JI08_SOYBN, I1MFG7_SOYBN, I1MR65_SOYBN, K7LRK1_SOYBN -> poly(A) binding, and Thaumatin family
A0A0R0EVM0, K7KKT2_SOYBN, K7LHP9_SOYBN, K7LHQ6_SOYBN, K7LP26_SOYBN -> Thaumatin family, and Thaumatin family
I1K6C3_SOYBN, K7KQQ0_SOYBN, K7L4H3_SOYBN, K7L6B3_SOYBN, K7L8W9_SOYBN -> Dirigent-like protein, and Thaumatin family
A0A0R0FIW9, A0A0R0J9U8, LOC106798928, A0A0R0K4X8, A0A0R0KZA4, A0A368UIM9, C6SXM5_SOYBN, I1J8K6_SOYBN, I1JCG6_SOYBN, I1JCU3_SOYBN, I1KM52_SOYBN, I1KQK1_SOYBN, I1LI22_SOYBN, I1LPR0_SOYBN, STF-3, I1MN46_SOYBN, I1MNJ7_SOYBN, I1MY36_SOYBN, I1NBT6_SOYBN, K7KVZ0_SOYBN, K7M1T8_SOYBN -> Mixed, incl. Thaumatin, conserved site, and CAP domain
A0A0R0FIW9, A0A0R0J9U8, A0A0R0KZA4, A0A368UIM9, I1JCU3_SOYBN, I1KQK1_SOYBN, I1LPR0_SOYBN, I1MNJ7_SOYBN, K7KVZ0_SOYBN, K7M1T8_SOYBN -> CAP domain, and Proteolipid membrane potential modulator
A0A0R0KZA4, I1JCU3_SOYBN, I1KQK1_SOYBN, I1MNJ7_SOYBN, K7KVZ0_SOYBN -> Proteolipid membrane potential modulator, and Cysteine-rich secretory protein-related
A0A0R0K4X8, C6SXM5_SOYBN, I1KM52_SOYBN, STF-3, I1MY36_SOYBN -> Mixed, incl. Protein FERTILITY RESTORER RF2-like, and C2H2-type zinc-finger protein AZF1/2/3-like
A0A0R0E743, A0A0R0EV26, LOC102665092, A0A0R0EWH8, A0A0R0EX62, A0A0R0GCV5, A0A0R0HCT6, LOC100814653, A0A0R0HQY3, A0A0R0HSP0, A0A0R0IIX9, A0A0R0J2I1, A0A0R0J2J5, LOC102668090, A0A0R0JZA0, A0A0R0KYZ0, A0A0R0KZW0, A0A0R0L3Q0, A0A0R0L878, PR1A, C6T5R4_SOYBN, Le4, PR10, I1JE61_SOYBN, I1JIR0_SOYBN, I1JLP7_SOYBN, I1JM47_SOYBN, I1KAK6_SOYBN, GMIQD27, I1KTZ9_SOYBN, I1LAZ0_SOYBN, I1LLJ1_SOYBN, I1LLX0_SOYBN, I1LLX2_SOYBN, I1LP02_SOYBN, I1LX34_SOYBN, I1MBG6_SOYBN, I1MKQ6_SOYBN, GLYMA_U008900, K7K1W1_SOYBN, K7K9F1_SOYBN, K7K9F6_SOYBN, K7KB10_SOYBN, K7KWV7_SOYBN, K7L3L7_SOYBN, K7L4W0_SOYBN, K7LLE6_SOYBN, K7LQS0_SOYBN, K7MDD3_SOYBN, K7MQ35_SOYBN, K7MQ36_SOYBN, K7MQ37_SOYBN, K7MQ38_SOYBN, K7MVB6_SOYBN, K7MWL1_SOYBN, LEA14_SOYBN -> Mixed, incl. MADS SRF-like, and Transcription factor, MADS-box
A0A0R0E743, LOC102665092, A0A0R0EWH8, A0A0R0EX62, A0A0R0GCV5, LOC100814653, A0A0R0HQY3, A0A0R0HSP0, A0A0R0IIX9, A0A0R0J2I1, A0A0R0J2J5, LOC102668090, A0A0R0JZA0, A0A0R0KYZ0, A0A0R0L3Q0, A0A0R0L878, PR1A, C6T5R4_SOYBN, Le4, PR10, I1JE61_SOYBN, I1JIR0_SOYBN, I1JLP7_SOYBN, I1JM47_SOYBN, GMIQD27, I1KTZ9_SOYBN, I1LAZ0_SOYBN, I1LLJ1_SOYBN, I1LLX0_SOYBN, I1LLX2_SOYBN, I1LP02_SOYBN, I1LX34_SOYBN, I1MBG6_SOYBN, GLYMA_U008900, K7K1W1_SOYBN, K7K9F1_SOYBN, K7K9F6_SOYBN, K7KWV7_SOYBN, K7L3L7_SOYBN, K7LLE6_SOYBN, K7LQS0_SOYBN, K7MDD3_SOYBN, K7MQ35_SOYBN, K7MQ36_SOYBN, K7MQ37_SOYBN, K7MQ38_SOYBN, K7MVB6_SOYBN, K7MWL1_SOYBN, LEA14_SOYBN -> Mixed, incl. MADS SRF-like, and Transcription factor, MADS-box
A0A0R0E743, LOC102665092, A0A0R0EWH8, A0A0R0EX62, A0A0R0GCV5, LOC100814653, A0A0R0IIX9, A0A0R0J2I1, A0A0R0J2J5, LOC102668090, A0A0R0JZA0, A0A0R0KYZ0, A0A0R0L878, PR1A, C6T5R4_SOYBN, Le4, PR10, I1JE61_SOYBN, I1JIR0_SOYBN, I1JLP7_SOYBN, I1JM47_SOYBN, I1KTZ9_SOYBN, I1LAZ0_SOYBN, I1LLJ1_SOYBN, I1LLX0_SOYBN, I1LLX2_SOYBN, I1LP02_SOYBN, I1LX34_SOYBN, I1MBG6_SOYBN, GLYMA_U008900, K7K1W1_SOYBN, K7K9F1_SOYBN, K7K9F6_SOYBN, K7KWV7_SOYBN, K7L3L7_SOYBN, K7LQS0_SOYBN, K7MDD3_SOYBN, K7MQ35_SOYBN, K7MQ36_SOYBN, K7MQ37_SOYBN, K7MQ38_SOYBN, K7MVB6_SOYBN, K7MWL1_SOYBN, LEA14_SOYBN -> Mixed, incl. MADS SRF-like, and Virus X resistance protein-like, coiled-coil domain
A0A0R0E743, LOC102665092, A0A0R0EWH8, A0A0R0EX62, A0A0R0GCV5, LOC100814653, A0A0R0IIX9, A0A0R0J2I1, LOC102668090, A0A0R0JZA0, A0A0R0L878, PR1A, C6T5R4_SOYBN, Le4, PR10, I1JE61_SOYBN, I1JIR0_SOYBN, I1JLP7_SOYBN, I1JM47_SOYBN, I1LAZ0_SOYBN, I1LLJ1_SOYBN, I1LLX0_SOYBN, I1LLX2_SOYBN, I1LP02_SOYBN, I1MBG6_SOYBN, GLYMA_U008900, K7K1W1_SOYBN, K7K9F1_SOYBN, K7K9F6_SOYBN, K7KWV7_SOYBN, K7L3L7_SOYBN, K7LQS0_SOYBN, K7MDD3_SOYBN, K7MQ35_SOYBN, K7MQ36_SOYBN, K7MQ37_SOYBN, K7MQ38_SOYBN, K7MVB6_SOYBN, LEA14_SOYBN -> Mixed, incl. MADS SRF-like, and Virus X resistance protein-like, coiled-coil domain
A0A0R0GCV5, LOC100814653, A0A0R0IIX9, LOC102668090, A0A0R0JZA0, A0A0R0L878, PR1A, C6T5R4_SOYBN, Le4, PR10, I1JE61_SOYBN, I1JIR0_SOYBN, I1JLP7_SOYBN, I1JM47_SOYBN, I1LAZ0_SOYBN, I1LLJ1_SOYBN, I1LLX0_SOYBN, I1LLX2_SOYBN, I1LP02_SOYBN, I1MBG6_SOYBN, GLYMA_U008900, K7K1W1_SOYBN, K7K9F1_SOYBN, K7K9F6_SOYBN, K7KWV7_SOYBN, K7L3L7_SOYBN, K7LQS0_SOYBN, K7MDD3_SOYBN, K7MQ35_SOYBN, K7MQ36_SOYBN, K7MQ37_SOYBN, K7MQ38_SOYBN, K7MVB6_SOYBN, LEA14_SOYBN -> Mixed, incl. MADS SRF-like, and Virus X resistance protein-like, coiled-coil domain
A0A0R0GCV5, LOC100814653, A0A0R0IIX9, LOC102668090, A0A0R0JZA0, A0A0R0L878, PR1A, C6T5R4_SOYBN, Le4, PR10, I1JIR0_SOYBN, I1JLP7_SOYBN, I1JM47_SOYBN, I1LLX0_SOYBN, I1LLX2_SOYBN, I1LP02_SOYBN, I1MBG6_SOYBN, GLYMA_U008900, K7K1W1_SOYBN, K7K9F1_SOYBN, K7KWV7_SOYBN, K7L3L7_SOYBN, K7LQS0_SOYBN, K7MDD3_SOYBN, K7MQ35_SOYBN, K7MQ37_SOYBN, K7MQ38_SOYBN, K7MVB6_SOYBN, LEA14_SOYBN -> Mixed, incl. MADS SRF-like, and Virus X resistance protein-like, coiled-coil domain
A0A0R0GCV5, LOC100814653, A0A0R0IIX9, LOC102668090, A0A0R0JZA0, A0A0R0L878, PR1A, C6T5R4_SOYBN, Le4, PR10, I1JIR0_SOYBN, I1JLP7_SOYBN, I1JM47_SOYBN, I1LLX2_SOYBN, I1LP02_SOYBN, I1MBG6_SOYBN, GLYMA_U008900, K7K9F1_SOYBN, K7L3L7_SOYBN, K7LQS0_SOYBN, K7MDD3_SOYBN, K7MQ38_SOYBN, K7MVB6_SOYBN, LEA14_SOYBN -> Mixed, incl. MADS SRF-like, and Virus X resistance protein-like, coiled-coil domain
A0A0R0JZA0, PR1A, C6T5R4_SOYBN, Le4, PR10, I1JIR0_SOYBN, I1LP02_SOYBN, I1MBG6_SOYBN, GLYMA_U008900, K7L3L7_SOYBN, K7MVB6_SOYBN, LEA14_SOYBN -> Mixed, incl. Water Stress and Hypersensitive response, and Virus X resistance protein-like, coiled-coil domain
A0A0R0JZA0, I1LP02_SOYBN, I1MBG6_SOYBN, K7L3L7_SOYBN, K7MVB6_SOYBN, LEA14_SOYBN -> Mixed, incl. Water Stress and Hypersensitive response, and Atypical Arm repeat
PR1A, C6T5R4_SOYBN, Le4, PR10, I1JIR0_SOYBN -> Mixed, incl. Allergen V5/Tpx-1-related, conserved site, and Legume lectin
A0A0R0GCV5, LOC100814653, A0A0R0IIX9, LOC102668090, K7K9F1_SOYBN -> Megasporocyte nucleus, and MADS SRF-like
A0A0R0HCT6, A0A0R0KZW0, I1KAK6_SOYBN, K7KB10_SOYBN, K7L4W0_SOYBN -> Mixed, incl. 1-aminocyclopropane-1-carboxylate oxidase activity, and NTF2-like domain superfamily
SEOR, PM13, PM23, A0A0R0IG03, SLE3, LEA-2, LEA-1, SLE2, I1KGH7_SOYBN, I1KMS6_SOYBN, I1LBH3_SOYBN, PM24, PM27, NLP4, PM32, I1MCY9_SOYBN, SLE1, PM25, K7L505_SOYBN, K7LBL6_SOYBN, PM39, DEHYDRIN, K7M3B0_SOYBN, K7N4V6_SOYBN, Lea5, VSPA, GMPM1, gGmpm9, SBP, PGMPM10, MP2, GmPM3, Q39873_SOYBN, PM21, PM41, PARP3, PM37, TENA_E, PM22, PM28, PM29, PM30, PM31, PM16 -> Mostly uncharacterized, incl. Late embryogenesis abundant (LEA) group 1 , and Small hydrophilic plant seed protein, conserved site
SEOR, PM13, PM23, A0A0R0IG03, I1KGH7_SOYBN, PM24, PM27, NLP4, PM32, I1MCY9_SOYBN, PM25, PM39, K7M3B0_SOYBN, K7N4V6_SOYBN, VSPA, GmPM3, PM21, PM41, PARP3, PM37, TENA_E, PM22, PM31 -> Mostly uncharacterized, incl. Late embryogenesis abundant protein, SMP subgroup, and Extradiol aromatic ring-opening dioxygenase, DODA-type
